Organism: Chenopodium quinoa
Source: MapMan bin assignment (PLAZA 5.0)

Exoribonuclease (5):
LOC110728877, LOC110739869, LOC110711887, LOC110705273, AUR62041184

Exoribonuclease (2):
- LOC110682150 (exosome complex exonuclease RRP44 homolog A-like)
- LOC110703461 (exosome complex exonuclease RRP44 homolog A-like)

Nuclear Targeting (NEXT) activation (10):
- LOC110725674 (spliceosome-associated protein 49-like)
- LOC110685974 (uncharacterized LOC110685974)
- AUR62025837
- LOC110687913 (DExH-box ATP-dependent RNA helicase DExH9-like)
- LOC110702899 (uncharacterized LOC110702899)
- LOC110683789 (DExH-box ATP-dependent RNA helicase DExH10-like)
- LOC110710326 (DExH-box ATP-dependent RNA helicase DExH10-like)
- LOC110706925 (DExH-box ATP-dependent RNA helicase DExH9-like)
- LOC110739139 (spliceosome-associated protein 49-like)
- LOC110720221 (zinc finger CCHC domain-containing protein 8-like)

Degradation (1):
LOC110725738

Poly(A) polymerase (2):
AUR62029381, AUR62034287

SUPERKILLER (SKI) regulation (7):
- LOC110699110 (tetratricopeptide repeat protein SKI3-like)
- LOC110685481 (WD repeat-containing protein VIP3-like)
- LOC110724434 (WD repeat-containing protein VIP3-like)
- LOC110688325 (DExH-box ATP-dependent RNA helicase DExH11-like)
- LOC110705344 (HBS1-like protein)
- AUR62020615
- AUR62035192

Regulatory cofactor (2):
- LOC110684859 (protein RST1-like)
- LOC110682876 (protein RST1-like)

Regulatory cofactor (1):
LOC110700170

MapMan bin: RNA processing > RNA surveillance > exosome complex > associated co-factor activities
Identifier: 16.4.1.2
Parent bin: RNA processing > RNA surveillance > exosome complex
Child terms with annotated genes: RNA processing > RNA surveillance > exosome complex > associated co-factor activities > exoribonuclease (RRP6L) (5); RNA processing > RNA surveillance > exosome complex > associated co-factor activities > exoribonuclease (Dis3/RRP44) (2); RNA processing > RNA surveillance > exosome complex > associated co-factor activities > Nuclear Exosome Targeting (NEXT) activation complex (10); RNA processing > RNA surveillance > exosome complex > associated co-factor activities > RNA degradation surveillance factor (SOP1) (1); RNA processing > RNA surveillance > exosome complex > associated co-factor activities > poly(A) RNA polymerase (TRF4) (2); RNA processing > RNA surveillance > exosome complex > associated co-factor activities > SUPERKILLER (SKI) regulation complex (7); RNA processing > RNA surveillance > exosome complex > associated co-factor activities > regulatory cofactor (RST1) (2); RNA processing > RNA surveillance > exosome complex > associated co-factor activities > regulatory cofactor (RIPR) (1)
